Organism: Aspergillus fumigatus Af293. Proteins placed by automatic annotation (unreviewed entries).

Member: 4-hydroxybenzoate polyprenyltransferase (EC 2.5.1.39). Genes: AFUA_6G07240 (Q4WN85), AFUA_4G05970 (Q4WNJ5)
  an all-trans-polyprenyl diphosphate + 4-hydroxybenzoate = a 4-hydroxy-3-(all-trans-polyprenyl)benzoate + diphosphate [RHEA:44504]

Pathway: terpenoid biosynthesis (secondary metabolite biosynthesis) in Aspergillus fumigatus Af293.
